Glutathione metabolism in Leptobrachium leishanense

Class: Sulfur metabolism. Proteins placed by automatic annotation (unreviewed entries).

Member: gamma-glutamyltransferase (EC 2.3.2.2); glutathione gamma-glutamate hydrolase (EC 3.4.19.13). Genes: ENSLLEG00000000916.1 (A0A8C5LSN6)
  an N-terminal (5-L-glutamyl)-[peptide] + an alpha-amino acid = 5-L-glutamyl amino acid + an N-terminal L-alpha-aminoacyl-[peptide] [RHEA:23904]
  glutathione + H2O = L-cysteinylglycine + L-glutamate [RHEA:28807]
  an S-substituted glutathione + H2O = an S-substituted L-cysteinylglycine + L-glutamate [RHEA:59468]
Member: gamma-glutamyltransferase (EC 2.3.2.2); glutathione gamma-glutamate hydrolase (EC 3.4.19.13). Genes: GGT7 (A0A8C5QRH4)
  an N-terminal (5-L-glutamyl)-[peptide] + an alpha-amino acid = 5-L-glutamyl amino acid + an N-terminal L-alpha-aminoacyl-[peptide] [RHEA:23904]
  an S-substituted glutathione + H2O = an S-substituted L-cysteinylglycine + L-glutamate [RHEA:59468]
  glutathione + H2O = L-cysteinylglycine + L-glutamate [RHEA:28807]
Member: glutathione gamma-glutamate hydrolase (EC 3.4.19.13); gamma-glutamyltransferase (EC 2.3.2.2). Genes: GGT7 (A0A8C5QR71)
  glutathione + H2O = L-cysteinylglycine + L-glutamate [RHEA:28807]
  an S-substituted glutathione + H2O = an S-substituted L-cysteinylglycine + L-glutamate [RHEA:59468]
  an N-terminal (5-L-glutamyl)-[peptide] + an alpha-amino acid = 5-L-glutamyl amino acid + an N-terminal L-alpha-aminoacyl-[peptide] [RHEA:23904]
Member: glutathione gamma-glutamate hydrolase (EC 3.4.19.13); gamma-glutamyltransferase (EC 2.3.2.2). Genes: ENSLLEG00000000916.1 (A0A8C5LN46)
  an S-substituted glutathione + H2O = an S-substituted L-cysteinylglycine + L-glutamate [RHEA:59468]
  an N-terminal (5-L-glutamyl)-[peptide] + an alpha-amino acid = 5-L-glutamyl amino acid + an N-terminal L-alpha-aminoacyl-[peptide] [RHEA:23904]
  glutathione + H2O = L-cysteinylglycine + L-glutamate [RHEA:28807]
Other members. Genes: ENSLLEG00000000848.1 (A0A8C5LJP7)
